Methylglyoxal degradation in Kushneria phyllosphaerae

Class: Secondary metabolite metabolism. Proteins placed by automatic annotation (unreviewed entries).

Sub-pathway: (R)-lactate from methylglyoxal
Step 2 of 2: hydroxyacylglutathione hydrolase (EC 3.1.2.6). Genes: gloB (KSP9073_02759, A0A2R8CPJ6)
  an S-(2-hydroxyacyl)glutathione + H2O = a 2-hydroxy carboxylate + glutathione + H(+) [RHEA:21864]
